beta-Alanine metabolism - Streptomyces fagopyri
KEGG pathway sfy00410
Organism: Streptomyces fagopyri (Prokaryotes > Bacteria > Actinomycetota > Streptomyces)
Derived from the reference map by orthology, which does not show that the pathway is active here.
Only part of this genome's gene assignments is listed here.
Class: Metabolism > Metabolism of other amino acids

Reactions:
Propenoyl-CoA <=> 3-Hydroxypropionyl-CoA. 3-Hydroxypropionyl-CoA <=> Propenoyl-CoA + H2O (R03045, EC 4.2.1.17). Catalysed by enoyl-CoA hydratase: GFH48_13675; 3-hydroxyacyl-CoA dehydrogenase / enoyl-CoA hydratase / 3-hydroxybutyryl-CoA epimerase: GFH48_08250.
3-Oxopropanoate => Acetyl-CoA. 3-Oxopropanoate + CoA + NAD+ <=> Acetyl-CoA + CO2 + NADH + H+ (R00705, EC 1.2.1.18, 1.2.1.27). Catalysed by malonate-semialdehyde dehydrogenase (acetylating) / methylmalonate-semialdehyde dehydrogenase: mmsA (GFH48_25995), mmsA (GFH48_37935).
3-Oxopropanoate => Acetyl-CoA. 3-Oxopropanoate + CoA + NADP+ <=> Acetyl-CoA + CO2 + NADPH + H+ (R00706, EC 1.2.1.18). Catalysed by malonate-semialdehyde dehydrogenase (acetylating) / methylmalonate-semialdehyde dehydrogenase: mmsA.
beta-Alanine <=> 3-Oxopropanoate. beta-Alanine + 2-Oxoglutarate <=> 3-Oxopropanoate + L-Glutamate (R00908, EC 2.6.1.19). Catalysed by 4-aminobutyrate aminotransferase: GFH48_09980; 4-aminobutyrate aminotransferase / (S)-3-amino-2-methylpropionate transaminase / 5-aminovalerate transaminase: gabT (GFH48_12415).
beta-Alanine => Pantothenate. ATP + (R)-Pantoate + beta-Alanine <=> AMP + Diphosphate + Pantothenate (R02473, EC 6.3.2.1). Catalysed by pantoate--beta-alanine ligase: GFH48_18610.
L-Aspartate => beta-Alanine. L-Aspartate <=> beta-Alanine + CO2 (R00489, EC 4.1.1.11, 4.1.1.15). Catalysed by aspartate 1-decarboxylase: GFH48_07680; glutamate decarboxylase: GFH48_18765.
5,6-Dihydrouracil <=> 3-Ureidopropionate. 5,6-Dihydrouracil + H2O <=> 3-Ureidopropionate (R02269, EC 3.5.2.2). Catalysed by dihydropyrimidinase: hydA (GFH48_09965).
3-Ureidopropionate <=> beta-Alanine. 3-Ureidopropionate + H2O <=> beta-Alanine + CO2 + Ammonia (R00905, EC 3.5.1.6). Catalysed by beta-ureidopropionase: GFH48_09970, GFH48_09985; beta-ureidopropionase / N-carbamoyl-L-amino-acid hydrolase: GFH48_24195.
3-Aminopropanal => beta-Alanine. 3-Aminopropanal + NAD+ + H2O <=> beta-Alanine + NADH + H+ (R00904, EC 1.2.1.3). Catalysed by aldehyde dehydrogenase (NAD+): GFH48_04640, GFH48_16330, GFH48_18780, GFH48_28260, GFH48_31770, GFH48_34730, GFH48_37430.
4-Aminobutyraldehyde => 4-Aminobutanoate. 4-Aminobutyraldehyde + NAD+ + H2O <=> 4-Aminobutanoate + NADH + H+ (R02549, EC 1.2.1.3). Catalysed by aldehyde dehydrogenase (NAD+): GFH48_04640, GFH48_16330, GFH48_18780, GFH48_28260, GFH48_31770, GFH48_34730, GFH48_37430.
